Organism: Arenibacter echinorum. Proteins placed by automatic annotation (unreviewed entries).

Sub-pathway: XMP from IMP
Step 1 of 1: IMP dehydrogenase (EC 1.1.1.205). Genes: guaB (LV92_03435, A0A327QYZ1)
  IMP + NAD(+) + H2O = XMP + NADH + H(+) [RHEA:11708]

Pathway: XMP biosynthesis via de novo pathway (purine metabolism) in Arenibacter echinorum.
